L-arginine biosynthesis in Zosterops lateralis melanops

Class: Amino-acid biosynthesis. Proteins placed by automatic annotation (unreviewed entries).

Sub-pathway: L-arginine from L-ornithine and carbamoyl phosphate
Step 2 of 3: argininosuccinate synthase (EC 6.3.4.5). Genes: ENSZLMG00000014045.1 (A0A8D2PWF0)
  L-citrulline + L-aspartate + ATP = 2-(N(omega)-L-arginino)succinate + AMP + diphosphate + H(+) [RHEA:10932]
